Lipoprotein biosynthesis (diacylglyceryl transfer) in Spirosoma terrae

Class: Protein modification. Proteins placed by automatic annotation (unreviewed entries).

Member: phosphatidylglycerol--prolipoprotein diacylglyceryl transferase (EC 2.5.1.145). Genes: lgt (GK108_08495, A0A6L9L6Y7)
  L-cysteinyl-[prolipoprotein] + a 1,2-diacyl-sn-glycero-3-phospho-(1'-sn-glycerol) = an S-1,2-diacyl-sn-glyceryl-L-cysteinyl-[prolipoprotein] + sn-glycerol 1-phosphate + H(+) [RHEA:56712]
